Organism: Acerihabitans arboris. Proteins placed by automatic annotation (unreviewed entries).

Sub-pathway: GMP from guanine
Step 1 of 1: hypoxanthine phosphoribosyltransferase (EC 2.4.2.8); xanthine phosphoribosyltransferase (EC 2.4.2.22). Genes: gpt (GRH90_19445, A0A845SID4)
  GMP + diphosphate = guanine + 5-phospho-alpha-D-ribose 1-diphosphate [RHEA:25424]
  IMP + diphosphate = hypoxanthine + 5-phospho-alpha-D-ribose 1-diphosphate [RHEA:17973]
  XMP + diphosphate = xanthine + 5-phospho-alpha-D-ribose 1-diphosphate [RHEA:10800]

Pathway: GMP biosynthesis via salvage pathway (purine metabolism) in Acerihabitans arboris.
